AGORA2 Lactobacillus gasseri JV V03: Glycerophospholipid metabolism (part 1 of 2)
Organism: Lactobacillus gasseri JV V03
163 reactions and 42 genes.
Reactions are grouped by the subsystem they have in other AGORA2 strains.

1. 14-methyl-hexa-decanoyl-ACP[acyl-carrier-protein] transferase, EC 2.3.1.180
   14-methyl-hexa-decanoyl-ACP + CoA <=> acyl carrier protein + fa12coa,Anteiso-C17:0 CoA Anteisoheptadecanoyl-CoA  (cytoplasm)
   MetaNetX MNXR53361

2. 2-methylbutanoyl-CoA[acyl-carrier-protein] transferase, EC 2.3.1.180
   2-methylbutanoyl-CoA(4-) + acyl carrier protein <=> 2-methylbutanoyl-ACP,2-methylbutyryl-ACP + CoA  (cytoplasm)
   MetaNetX MNXR53357

3. 15-methyl-hexa-decanoyl-ACP[acyl-carrier-protein] transferase, EC 2.3.1.180
   15-methyl-hexa-decanoyl-ACP + CoA <=> acyl carrier protein + fa11coa, Iso-C17:0 CoA Isoheptadecanoyl-CoA  (cytoplasm)
   MetaNetX MNXR53363

4. 3-methylbutanoyl-CoA[acyl-carrier-protein] transferase, EC 2.3.1.180
   acyl carrier protein + Isovaleryl-CoA <=> 3-methylbutanoyl-ACP,isovaleryl-ACP + CoA  (cytoplasm)
   MetaNetX MNXR53358

5. Malonyl CoAacyl carrier protein S malonyltransferase
   acyl carrier protein + Malonyl-CoA => CoA + Malonyl-[acyl-carrier protein]  (cytoplasm)

6. isoheptadecanoyl-1-acylglycerol-3-phosphate O-acyltransferase, EC 2.3.1.51
   1-isoheptadecanoyl-sn-glycerol 3-phosphate (15-methyl-hexadecanoyl, iso-C17) + fa11coa, Iso-C17:0 CoA Isoheptadecanoyl-CoA => CoA + 1,2-diisoheptadecanoyl-sn-glycerol 3-phosphate (15-methyl-hexadecanoyl, iso-C17)  (cytoplasm)
   Genes: HMPREF0514_RS04105 or LpgJCM5343_RS03810 [WP_003649040.1] or WP_003649686.1 or WP_003649682.1
   MetaNetX MNXR28672

7. isoheptadecanoyl-phosphatidate cytidylyltransferase, EC 2.7.7.41
   CTP + H+ + 1,2-diisoheptadecanoyl-sn-glycerol 3-phosphate (15-methyl-hexadecanoyl, iso-C17) => CDP-1,2-diisoheptadecanoylglycerol (15-methyl-hexadecanoyl, iso-C17) + Diphosphate  (cytoplasm)
   Genes: LpgJCM5343_RS03845 [WP_003649034.1] or HMPREF0514_RS04070
   MetaNetX MNXR80501

8. isoheptadecanoyl-CDPdiacylglycerolsn-glycerol-3-phosphate 3-phosphatidyltransferase, EC 2.7.8.5
   CDP-1,2-diisoheptadecanoylglycerol (15-methyl-hexadecanoyl, iso-C17) + Glycerol 3-phosphate => CMP + H+ + Phosphatidylglycerophosphate (15-methyl-hexadecanoyl, iso-C17)  (cytoplasm)
   Genes: pgsA [WP_003648425.1] or HMPREF0514_RS01030
   MetaNetX MNXR28716

9. isoheptadecanoyl-Phosphatidylglycerophosphate phosphohydrolase, EC 3.1.3.27
   H2O + Phosphatidylglycerophosphate (15-methyl-hexadecanoyl, iso-C17) => Phosphatidylglycerol (15-methyl-hexadecanoyl, iso-C17) + phosphate  (cytoplasm)
   MetaNetX MNXR28722

10. isoheptadecanoyl-cardiolipin synthase, EC 2.7.8.-
   2 Phosphatidylglycerol (15-methyl-hexadecanoyl, iso-C17) <=> cardiolipin (15-methyl-hexadecanoyl, iso-C17) + Glycerol  (cytoplasm)
   Genes: HMPREF0514_RS03955 or HMPREF0514_RS07480
   MetaNetX MNXR80556

11. myristoyl-cardiolipin synthase, EC 2.7.8.-
   2 Phosphatidylglycerol (ditetradecanoyl, n-C14:0) <=> cardiolipin (tetratetradecanoyl, n-C14:0) + Glycerol  (cytoplasm)
   Genes: HMPREF0514_RS03955 or HMPREF0514_RS07480
   MetaNetX MNXR94338

12. palmitoyl-cardiolipin synthase, EC 2.7.8.-
   2 Phosphatidylglycerol (dihexadecanoyl, n-C16:0) <=> cardiolipin (tetrahexadecanoyl, n-C16:0) + Glycerol  (cytoplasm)
   Genes: HMPREF0514_RS07480 or HMPREF0514_RS03955
   MetaNetX MNXR80553

13. stearoyl-cardiolipin synthase, EC 2.7.8.-
   2 Phosphatidylglycerol (dioctadecanoyl, n-C18:0) <=> cardiolipin (tetraoctadecanoyl, n-C18:0) + Glycerol  (cytoplasm)
   Genes: HMPREF0514_RS07480 or HMPREF0514_RS03955
   MetaNetX MNXR80555

14. anteisopentadecanoyl-cardiolipin synthase, EC 2.7.8.-
   2 Phosphatidylglycerol (12-methyl-tetradecanoyl, anteiso-C15) <=> cardiolipin (12-methyl-tetradecanoyl, anteiso-C15) + Glycerol  (cytoplasm)
   Genes: HMPREF0514_RS07480 or HMPREF0514_RS03955
   MetaNetX MNXR80560

15. anteisoheptadecanoyl-cardiolipin synthase, EC 2.7.8.-
   2 Phosphatidylglycerol (14-methyl-hexadecanoyl, anteiso-C17) <=> cardiolipin (14-methyl-hexadecanoyl, anteiso-C17) + Glycerol  (cytoplasm)
   Genes: HMPREF0514_RS07480 or HMPREF0514_RS03955
   MetaNetX MNXR80557

16. isotetradecanoyl-cardiolipin synthase, EC 2.7.8.-
   2 Phosphatidylglycerol (12-methyltridecanoyl, iso-C14) <=> cardiolipin (12-methyl-tridecanoyl, iso-C14) + Glycerol  (cytoplasm)
   Genes: HMPREF0514_RS03955 or HMPREF0514_RS07480
   MetaNetX MNXR80558

17. isopentadecanoyl-cardiolipin synthase, EC 2.7.8.-
   2 Phosphatidylglycerol (13-methyltetradecanoyl, iso-C15) <=> cardiolipin (13-methyl-tetradecanoyl, iso-C15) + Glycerol  (cytoplasm)
   Genes: HMPREF0514_RS03955 or HMPREF0514_RS07480
   MetaNetX MNXR80559

18. isohexadecanoyl-cardiolipin synthase, EC 2.7.8.-
   2 Phosphatidylglycerol (14-methylpentadecanoyl, iso-C16) <=> cardiolipin (14-methyl-pentadecanoyl, iso-C16) + Glycerol  (cytoplasm)
   Genes: HMPREF0514_RS03955 or HMPREF0514_RS07480
   MetaNetX MNXR80561

19. isoheptadecanoyl-CDPdiacylglycerol-serine O-phosphatidyltransferase, EC 2.7.8.8
   CDP-1,2-diisoheptadecanoylglycerol (15-methyl-hexadecanoyl, iso-C17) + L-serine => CMP + H+ + Phosphatidylserine (15-methyl-hexadecanoyl, iso-C17)  (cytoplasm)
   MetaNetX MNXR28683

20. isoheptadecanoyl-phosphatidylserine decarboxylase, EC 4.1.1.65
   H+ + Phosphatidylserine (15-methyl-hexadecanoyl, iso-C17) => CO2 + Phosphatidylethanolamine (15-methyl-hexadecanoyl, iso-C17)  (cytoplasm)
   Genes: WP_003649244.1
   MetaNetX MNXR28689

21. isoheptadecanoyl-glycerol-3-phosphate O-acyltransferase, EC 2.3.1.15
   Glycerol 3-phosphate + fa11coa, Iso-C17:0 CoA Isoheptadecanoyl-CoA => 1-isoheptadecanoyl-sn-glycerol 3-phosphate (15-methyl-hexadecanoyl, iso-C17) + CoA  (cytoplasm)
   Genes: HMPREF0514_RS04240 and HMPREF0514_RS03095
   MetaNetX MNXR28662

22. anteisoheptadecanoyl-1-acylglycerol-3-phosphate O-acyltransferase, EC 2.3.1.51
   1-anteisoheptadecanoyl-sn-glycerol 3-phosphate (14-methyl-hexadecanoyl, anteiso-C17) + fa12coa,Anteiso-C17:0 CoA Anteisoheptadecanoyl-CoA => CoA + 1,2-dianteisoheptadecanoyl-sn-glycerol 3-phosphate (14-methyl-hexadecanoyl, anteiso-C17)  (cytoplasm)
   Genes: WP_003649682.1 or HMPREF0514_RS04105 or LpgJCM5343_RS03810 [WP_003649040.1] or WP_003649686.1
   MetaNetX MNXR28671

23. anteisoheptadecanoyl-phosphatidate cytidylyltransferase, EC 2.7.7.41
   CTP + H+ + 1,2-dianteisoheptadecanoyl-sn-glycerol 3-phosphate (14-methyl-hexadecanoyl, anteiso-C17) => CDP-1,2-dianteisoheptadecanoylglycerol (14-methyl-hexadecanoyl, anteiso-C17) + Diphosphate  (cytoplasm)
   Genes: LpgJCM5343_RS03845 [WP_003649034.1] or HMPREF0514_RS04070
   MetaNetX MNXR80502

24. anteisoheptadecanoyl-CDPdiacylglycerolsn-glycerol-3-phosphate 3-phosphatidyltransferase, EC 2.7.8.5
   CDP-1,2-dianteisoheptadecanoylglycerol (14-methyl-hexadecanoyl, anteiso-C17) + Glycerol 3-phosphate => CMP + H+ + Phosphatidylglycerophosphate (14-methyl-hexadecanoyl, anteiso-C17)  (cytoplasm)
   Genes: HMPREF0514_RS01030 or pgsA [WP_003648425.1]
   MetaNetX MNXR28717

25. anteisoheptadecanoyl-Phosphatidylglycerophosphate phosphohydrolase, EC 3.1.3.27
   H2O + Phosphatidylglycerophosphate (14-methyl-hexadecanoyl, anteiso-C17) => Phosphatidylglycerol (14-methyl-hexadecanoyl, anteiso-C17) + phosphate  (cytoplasm)
   MetaNetX MNXR28723

26. anteisoheptadecanoyl-CDPdiacylglycerol-serine O-phosphatidyltransferase, EC 2.7.8.8
   CDP-1,2-dianteisoheptadecanoylglycerol (14-methyl-hexadecanoyl, anteiso-C17) + L-serine => CMP + H+ + Phosphatidylserine (14-methyl-hexadecanoyl, anteiso-C17)  (cytoplasm)
   MetaNetX MNXR28684

27. anteisoheptadecanoyl-phosphatidylserine decarboxylase, EC 4.1.1.65
   H+ + Phosphatidylserine (14-methyl-hexadecanoyl, anteiso-C17) => CO2 + Phosphatidylethanolamine (14-methyl-hexadecanoyl, anteiso-C17)  (cytoplasm)
   Genes: WP_003649244.1
   MetaNetX MNXR28690

28. anteisoheptadecanoyl-glycerol-3-phosphate O-acyltransferase, EC 2.3.1.15
   fa12coa,Anteiso-C17:0 CoA Anteisoheptadecanoyl-CoA + Glycerol 3-phosphate => 1-anteisoheptadecanoyl-sn-glycerol 3-phosphate (14-methyl-hexadecanoyl, anteiso-C17) + CoA  (cytoplasm)
   Genes: HMPREF0514_RS03095 and HMPREF0514_RS04240
   MetaNetX MNXR28663

29. apolipoprotein N acyl transferase, EC 2.3.1.-
   Acetyl-CoA + H2O + 2,3,4,5-Tetrahydrodipicolinate <=> N Acetyl L 2 amino 6 oxopimelate + CoA  (cytoplasm)
   Genes: 525326.3.812.peg
   MetaNetX MNXR7835

30. CTP:D-fructose-6-phosphate 1-phosphotransferase
   CTP + D-Fructose 6-phosphate <=> CDP + D-Fructose 1,6-bisphosphate + H+  (cytoplasm)
   Genes: HMPREF0514_RS08115 or HMPREF0514_RS08120

31. diacylglycerol kinase (n-C12:0), EC 2.7.1.107
   1,2-Diacyl-sn-glycerol (didodecanoyl, n-C12:0) + ATP => ADP + H+ + 1,2-didodecanoyl-sn-glycerol 3-phosphate  (cytoplasm)
   Genes: LpgJCM5343_RS07475 [WP_003648277.1] or LpgJCM5343_RS03970 [WP_003649012.1]
   MetaNetX MNXR94179

32. CDP-diacylglycerol synthetase (n-C12:0), EC 2.7.7.41
   CTP + H+ + 1,2-didodecanoyl-sn-glycerol 3-phosphate => CDP-1,2-didodecanoylglycerol + Diphosphate  (cytoplasm)
   Genes: HMPREF0514_RS04070 or LpgJCM5343_RS03845 [WP_003649034.1]
   MetaNetX MNXR68647

33. Phosphatidylglycerol synthase (n-C12:0), EC 2.7.8.5
   CDP-1,2-didodecanoylglycerol + Glycerol 3-phosphate => CMP + H+ + Phosphatidylglycerophosphate (didodecanoyl, n-C12:0)  (cytoplasm)
   Genes: HMPREF0514_RS01030 or pgsA [WP_003648425.1]
   MetaNetX MNXR69692

34. diacylglycerol kinase (n-C14:0), EC 2.7.1.107
   1,2-Diacyl-sn-glycerol (ditetradecanoyl, n-C14:0) + ATP => ADP + H+ + 1,2-ditetradecanoyl-sn-glycerol 3-phosphate  (cytoplasm)
   Genes: LpgJCM5343_RS07475 [WP_003648277.1] or LpgJCM5343_RS03970 [WP_003649012.1]
   MetaNetX MNXR94180

35. CDP-diacylglycerol synthetase (n-C14:0), EC 2.7.7.41
   CTP + H+ + 1,2-ditetradecanoyl-sn-glycerol 3-phosphate => CDP-1,2-ditetradecanoylglycerol + Diphosphate  (cytoplasm)
   Genes: LpgJCM5343_RS03845 [WP_003649034.1] or HMPREF0514_RS04070
   MetaNetX MNXR82152

36. Phosphatidylglycerol synthase (n-C14:0), EC 2.7.8.5
   CDP-1,2-ditetradecanoylglycerol + Glycerol 3-phosphate => CMP + H+ + Phosphatidylglycerophosphate (ditetradecanoyl, n-C14:0)  (cytoplasm)
   Genes: pgsA [WP_003648425.1] or HMPREF0514_RS01030
   MetaNetX MNXR69693

37. diacylglycerol kinase (n-C14:1), EC 2.7.1.107
   1,2-Diacyl-sn-glycerol (ditetradec-7-enoyl, n-C14:1) + ATP => ADP + H+ + 1,2-ditetradec-7-enoyl-sn-glycerol 3-phosphate  (cytoplasm)
   Genes: LpgJCM5343_RS03970 [WP_003649012.1] or LpgJCM5343_RS07475 [WP_003648277.1]
   MetaNetX MNXR94181

38. CDP-diacylglycerol synthetase (n-C14:1), EC 2.7.7.41
   CTP + H+ + 1,2-ditetradec-7-enoyl-sn-glycerol 3-phosphate => CDP-1,2-ditetradec-7-enoylglycerol + Diphosphate  (cytoplasm)
   Genes: LpgJCM5343_RS03845 [WP_003649034.1] or HMPREF0514_RS04070
   MetaNetX MNXR68649

39. Phosphatidylglycerol synthase (n-C14:1), EC 2.7.8.5
   CDP-1,2-ditetradec-7-enoylglycerol + Glycerol 3-phosphate => CMP + H+ + Phosphatidylglycerophosphate (ditetradec-7-enoyl, n-C14:1)  (cytoplasm)
   Genes: HMPREF0514_RS01030 or pgsA [WP_003648425.1]
   MetaNetX MNXR69694

40. diacylglycerol kinase (n-C16:0), EC 2.7.1.107
   1,2-Diacyl-sn-glycerol (dihexadecanoyl, n-C16:0) + ATP => ADP + H+ + 1,2-dihexadecanoyl-sn-glycerol 3-phosphate  (cytoplasm)
   Genes: LpgJCM5343_RS03970 [WP_003649012.1] or LpgJCM5343_RS07475 [WP_003648277.1]
   MetaNetX MNXR82117

41. CDP-diacylglycerol synthetase (n-C16:0), EC 2.7.7.41
   CTP + H+ + 1,2-dihexadecanoyl-sn-glycerol 3-phosphate => CDP-1,2-dihexadecanoylglycerol + Diphosphate  (cytoplasm)
   Genes: HMPREF0514_RS04070 or LpgJCM5343_RS03845 [WP_003649034.1]
   MetaNetX MNXR82153

42. Phosphatidylglycerol synthase (n-C16:0), EC 2.7.8.5
   CDP-1,2-dihexadecanoylglycerol + Glycerol 3-phosphate => CMP + H+ + Phosphatidylglycerophosphate (dihexadecanoyl, n-C16:0)  (cytoplasm)
   Genes: HMPREF0514_RS01030 or pgsA [WP_003648425.1]
   MetaNetX MNXR69695

43. diacylglycerol kinase (n-C16:1), EC 2.7.1.107
   1,2-Diacyl-sn-glycerol (dihexadec-9-enoyl, n-C16:1) + ATP => ADP + H+ + 1,2-dihexadec-9-enoyl-sn-glycerol 3-phosphate  (cytoplasm)
   Genes: LpgJCM5343_RS07475 [WP_003648277.1] or LpgJCM5343_RS03970 [WP_003649012.1]
   MetaNetX MNXR94182

44. CDP-diacylglycerol synthetase (n-C16:1), EC 2.7.7.41
   CTP + H+ + 1,2-dihexadec-9-enoyl-sn-glycerol 3-phosphate => CDP-1,2-dihexadec-9-enoylglycerol + Diphosphate  (cytoplasm)
   Genes: HMPREF0514_RS04070 or LpgJCM5343_RS03845 [WP_003649034.1]
   MetaNetX MNXR68652

45. Phosphatidylglycerol synthase (n-C16:1), EC 2.7.8.5
   CDP-1,2-dihexadec-9-enoylglycerol + Glycerol 3-phosphate => CMP + H+ + Phosphatidylglycerophosphate (dihexadec-9-enoyl, n-C16:1)  (cytoplasm)
   Genes: HMPREF0514_RS01030 or pgsA [WP_003648425.1]
   MetaNetX MNXR69697

46. diacylglycerol kinase (n-C18:0), EC 2.7.1.107
   1,2-Diacyl-sn-glycerol (dioctadecanoyl, n-C18:0) + ATP => ADP + H+ + 1,2-dioctadecanoyl-sn-glycerol 3-phosphate  (cytoplasm)
   Genes: LpgJCM5343_RS03970 [WP_003649012.1] or LpgJCM5343_RS07475 [WP_003648277.1]
   MetaNetX MNXR94183

47. CDP-diacylglycerol synthetase (n-C18:0), EC 2.7.7.41
   CTP + H+ + 1,2-dioctadecanoyl-sn-glycerol 3-phosphate => CDP-1,2-dioctadecanoylglycerol + Diphosphate  (cytoplasm)
   Genes: HMPREF0514_RS04070 or LpgJCM5343_RS03845 [WP_003649034.1]
   MetaNetX MNXR82154

48. Phosphatidylglycerol synthase (n-C18:0), EC 2.7.8.5
   CDP-1,2-dioctadecanoylglycerol + Glycerol 3-phosphate => CMP + H+ + Phosphatidylglycerophosphate (dioctadecanoyl, n-C18:0)  (cytoplasm)
   Genes: HMPREF0514_RS01030 or pgsA [WP_003648425.1]
   MetaNetX MNXR69698

49. phosphatidylglycerol phosphate phosphatase (n-C18:0), EC 3.1.3.27
   H2O + Phosphatidylglycerophosphate (dioctadecanoyl, n-C18:0) => Phosphatidylglycerol (dioctadecanoyl, n-C18:0) + phosphate  (cytoplasm)
   MetaNetX MNXR69686

50. Phosphatidylserine syntase (n-C18:0), EC 2.7.8.8
   CDP-1,2-dioctadecanoylglycerol + L-serine => CMP + H+ + phosphatidylserine (dioctadecanoyl, n-C18:0)  (cytoplasm)
   MetaNetX MNXR69817

51. Phosphatidylserine decarboxylase (n-C18:0), EC 4.1.1.65
   H+ + phosphatidylserine (dioctadecanoyl, n-C18:0) => CO2 + phosphatidylethanolamine (dioctadecanoyl, n-C18:0)  (cytoplasm)
   Genes: WP_003649244.1
   MetaNetX MNXR69806

52. diacylglycerol kinase (n-C18:1), EC 2.7.1.107
   1,2-Diacyl-sn-glycerol (dioctadec-11-enoyl, n-C18:1) + ATP => ADP + H+ + 1,2-dioctadec-11-enoyl-sn-glycerol 3-phosphate  (cytoplasm)
   Genes: LpgJCM5343_RS03970 [WP_003649012.1] or LpgJCM5343_RS07475 [WP_003648277.1]
   MetaNetX MNXR94184

53. CDP-diacylglycerol synthetase (n-C18:1), EC 2.7.7.41
   CTP + H+ + 1,2-dioctadec-11-enoyl-sn-glycerol 3-phosphate => CDP-1,2-dioctadec-11-enoylglycerol + Diphosphate  (cytoplasm)
   Genes: LpgJCM5343_RS03845 [WP_003649034.1] or HMPREF0514_RS04070
   MetaNetX MNXR68654

54. Phosphatidylglycerol synthase (n-C18:1), EC 2.7.8.5
   CDP-1,2-dioctadec-11-enoylglycerol + Glycerol 3-phosphate => CMP + H+ + Phosphatidylglycerophosphate (dioctadec-11-enoyl, n-C18:1)  (cytoplasm)
   Genes: pgsA [WP_003648425.1] or HMPREF0514_RS01030
   MetaNetX MNXR69699

55. Ethanolamine-Phosphate Cytidylyltransferase, EC 2.7.7.14
   (2-Aminoethyl)phosphonate + CTP + H+ => CMP-2-aminoethylphosphonate + Diphosphate  (cytoplasm)
   Genes: HMPREF0514_RS00710

56. Glycerol 1,2-cyclic phosphate 2-glycerophosphohydrolase
   Glycerol 1,2-cyclic phosphate + H2O <=> DL-Glyceryl 1-phosphate  (cytoplasm)
   Genes: WP_003648585.1 or WP_035430251.1

57. Glycerophosphodiester Phosphodiesterase (Glycerophosphocholine), EC 3.1.4.2, 3.1.4.46
   sn-Glycero-3-phosphocholine + H2O => Choline + Glycerol 3-phosphate + H+  (cytoplasm)
   Genes: HMPREF0514_RS08850 or HMPREF0514_RS07110 or HMPREF0514_RS05690 or WP_003649333.1 or HMPREF0514_RS01855 or WP_003648585.1 or WP_035430251.1
   Rhea 16064; KEGG R01030; MetaNetX MNXR100410

58. Choline dehydrogenase (NADP)
   Choline + NADP+ <=> betaine aldehyde + H+ + NADPH  (cytoplasm)
   Genes: HMPREF0514_RS00010

59. Choline Kinase, EC 2.7.1.32
   ATP + Choline => ADP + choline phosphate(1-) + H+  (cytoplasm)
   Genes: HMPREF0514_RS03260 or WP_003648872.1
   Rhea 12840; KEGG R01021; MetaNetX MNXR96702

60. glycerol-3-phosphate acyltransferase (C12:0), EC 2.3.1.15
   Dodecanoyl-ACP (n-C12:0ACP) + Glycerol 3-phosphate => 1-acyl-sn-glycerol 3-phosphate(2-) + acyl carrier protein  (cytoplasm)
   Genes: HMPREF0514_RS03095 and HMPREF0514_RS04240
   MetaNetX MNXR55513

61. 1-tetradecanoyl-sn-glycerol 3-phosphate O-acyltransferase (n-C12:0), EC 2.3.1.51
   1-acyl-sn-glycerol 3-phosphate(2-) + Dodecanoyl-ACP (n-C12:0ACP) => acyl carrier protein + 1,2-didodecanoyl-sn-glycerol 3-phosphate  (cytoplasm)
   Genes: WP_003649682.1 or HMPREF0514_RS04105 or LpgJCM5343_RS03810 [WP_003649040.1] or WP_003649686.1
   MetaNetX MNXR68311

62. Lysophospholipase L1 (2-acylglycerophosphotidate, n-C12:0), EC 3.1.1.5
   1-acyl-sn-glycerol 3-phosphate(2-) + H2O => laurate + Glycerol 3-phosphate + H+  (cytoplasm)
   Genes: WP_003648982.1
   MetaNetX MNXR3269

63. glycerol-3-phosphate acyltransferase (C14:0), EC 2.3.1.15
   Glycerol 3-phosphate + Myristoyl-ACP (n-C14:0ACP) => 1-tetradecanoyl-sn-glycerol 3-phosphate + acyl carrier protein  (cytoplasm)
   Genes: HMPREF0514_RS03095 and HMPREF0514_RS04240
   MetaNetX MNXR69065

64. myristoyl-1-acylglycerol-3-phosphate O-acyltransferase, EC 2.3.1.51
   1-tetradecanoyl-sn-glycerol 3-phosphate + Tetradecanoyl-CoA (n-C14:0CoA) => CoA + 1,2-ditetradecanoyl-sn-glycerol 3-phosphate  (cytoplasm)
   Genes: WP_003649682.1 or WP_003649686.1 or HMPREF0514_RS04105 or LpgJCM5343_RS03810 [WP_003649040.1]
   MetaNetX MNXR94333

65. 1-tetradecanoyl-sn-glycerol 3-phosphate O-acyltransferase (n-C14:0), EC 2.3.1.51
   1-tetradecanoyl-sn-glycerol 3-phosphate + Myristoyl-ACP (n-C14:0ACP) => acyl carrier protein + 1,2-ditetradecanoyl-sn-glycerol 3-phosphate  (cytoplasm)
   Genes: WP_003649682.1 or WP_003649686.1 or HMPREF0514_RS04105 or LpgJCM5343_RS03810 [WP_003649040.1]
   MetaNetX MNXR81582

66. Lysophospholipase L1 (2-acylglycerophosphotidate, n-C14:0), EC 3.1.1.5
   1-tetradecanoyl-sn-glycerol 3-phosphate + H2O => Glycerol 3-phosphate + H+ + tetradecanoate (n-C14:0)  (cytoplasm)
   Genes: WP_003648982.1
   MetaNetX MNXR3270

67. glycerol-3-phosphate acyltransferase (C14:1), EC 2.3.1.15
   Glycerol 3-phosphate + cis-tetradec-7-enoyl-[acyl-carrier protein] (n-C14:1) => 1-tetradec-7-enoyl-sn-glycerol 3-phosphate + acyl carrier protein  (cytoplasm)
   Genes: HMPREF0514_RS03095 and HMPREF0514_RS04240
   MetaNetX MNXR69066

68. 1-tetradec-7-enoyl-sn-glycerol 3-phosphate O-acyltransferase (n-C14:1), EC 2.3.1.51
   1-tetradec-7-enoyl-sn-glycerol 3-phosphate + cis-tetradec-7-enoyl-[acyl-carrier protein] (n-C14:1) => acyl carrier protein + 1,2-ditetradec-7-enoyl-sn-glycerol 3-phosphate  (cytoplasm)
   Genes: HMPREF0514_RS04105 or LpgJCM5343_RS03810 [WP_003649040.1] or WP_003649686.1 or WP_003649682.1
   MetaNetX MNXR68313

69. Lysophospholipase L1 (2-acylglycerophosphotidate, n-C14:1), EC 3.1.1.5
   1-tetradec-7-enoyl-sn-glycerol 3-phosphate + H2O => Glycerol 3-phosphate + H+ + tetradecenoate (n-C14:1)  (cytoplasm)
   Genes: WP_003648982.1
   MetaNetX MNXR69333

70. glycerol-3-phosphate acyltransferase (C16:0), EC 2.3.1.15
   Glycerol 3-phosphate + Palmitoyl-ACP (n-C16:0ACP) => 1-hexadecanoyl-sn-glycerol 3-phosphate + acyl carrier protein  (cytoplasm)
   Genes: HMPREF0514_RS03095 and HMPREF0514_RS04240
   MetaNetX MNXR69067

71. palmitoyl-1-acylglycerol-3-phosphate O-acyltransferase, EC 2.3.1.51
   1-hexadecanoyl-sn-glycerol 3-phosphate + Palmitoyl-CoA (n-C16:0CoA) => CoA + 1,2-dihexadecanoyl-sn-glycerol 3-phosphate  (cytoplasm)
   Genes: HMPREF0514_RS04105 or LpgJCM5343_RS03810 [WP_003649040.1] or WP_003649686.1 or WP_003649682.1
   MetaNetX MNXR94332

72. 1-hexadecanoyl-sn-glycerol 3-phosphate O-acyltransferase (n-C16:0), EC 2.3.1.51
   1-hexadecanoyl-sn-glycerol 3-phosphate + Palmitoyl-ACP (n-C16:0ACP) => acyl carrier protein + 1,2-dihexadecanoyl-sn-glycerol 3-phosphate  (cytoplasm)
   Genes: HMPREF0514_RS04105 or LpgJCM5343_RS03810 [WP_003649040.1] or WP_003649686.1 or WP_003649682.1
   MetaNetX MNXR81583

73. Lysophospholipase L1 (2-acylglycerophosphotidate, n-C16:0), EC 3.1.1.5
   1-hexadecanoyl-sn-glycerol 3-phosphate + H2O => Glycerol 3-phosphate + H+ + Hexadecanoate (n-C16:0)  (cytoplasm)
   Genes: WP_003648982.1
   MetaNetX MNXR69334

74. glycerol-3-phosphate acyltransferase (C16:1), EC 2.3.1.15
   Glycerol 3-phosphate + cis-hexadec-9-enoyl-[acyl-carrier protein] (n-C16:1) => 1-hexadec-9-enoyl-sn-glycerol 3-phosphate + acyl carrier protein  (cytoplasm)
   Genes: HMPREF0514_RS04240 and HMPREF0514_RS03095
   MetaNetX MNXR82925

75. 1-hexadec-7-enoyl-sn-glycerol 3-phosphate O-acyltransferase (n-C16:1), EC 2.3.1.51
   1-hexadec-9-enoyl-sn-glycerol 3-phosphate + cis-hexadec-9-enoyl-[acyl-carrier protein] (n-C16:1) => acyl carrier protein + 1,2-dihexadec-9-enoyl-sn-glycerol 3-phosphate  (cytoplasm)
   Genes: WP_003649686.1 or LpgJCM5343_RS03810 [WP_003649040.1] or HMPREF0514_RS04105 or WP_003649682.1
   MetaNetX MNXR81585

76. Lysophospholipase L1 (2-acylglycerophosphotidate, n-C16:1), EC 3.1.1.5
   1-hexadec-9-enoyl-sn-glycerol 3-phosphate + H2O => Glycerol 3-phosphate + H+ + Hexadecenoate (n-C16:1)  (cytoplasm)
   Genes: WP_003648982.1
   MetaNetX MNXR80380

77. glycerol-3-phosphate acyltransferase (C18:0), EC 2.3.1.15
   Glycerol 3-phosphate + Octadecanoyl-ACP (n-C18:0ACP) => 1-octadecanoyl-sn-glycerol 3-phosphate + acyl carrier protein  (cytoplasm)
   Genes: HMPREF0514_RS04240 and HMPREF0514_RS03095
   MetaNetX MNXR82926

78. stearoyl-1-acylglycerol-3-phosphate O-acyltransferase, EC 2.3.1.51
   1-octadecanoyl-sn-glycerol 3-phosphate + Stearoyl-CoA (n-C18:0CoA) => CoA + 1,2-dioctadecanoyl-sn-glycerol 3-phosphate  (cytoplasm)
   Genes: WP_003649686.1 or HMPREF0514_RS04105 or LpgJCM5343_RS03810 [WP_003649040.1] or WP_003649682.1
   MetaNetX MNXR94334

79. 1-octadecanoyl-sn-glycerol 3-phosphate O-acyltransferase (n-C18:0), EC 2.3.1.51
   1-octadecanoyl-sn-glycerol 3-phosphate + Octadecanoyl-ACP (n-C18:0ACP) => acyl carrier protein + 1,2-dioctadecanoyl-sn-glycerol 3-phosphate  (cytoplasm)
   Genes: WP_003649686.1 or HMPREF0514_RS04105 or LpgJCM5343_RS03810 [WP_003649040.1] or WP_003649682.1
   MetaNetX MNXR81586

80. Lysophospholipase L1 (2-acylglycerophosphotidate, n-C18:0), EC 3.1.1.5
   1-octadecanoyl-sn-glycerol 3-phosphate + H2O => Glycerol 3-phosphate + H+ + octadecanoate (n-C18:0)  (cytoplasm)
   Genes: WP_003648982.1
   MetaNetX MNXR69336

81. glycerol-3-phosphate acyltransferase (C18:1), EC 2.3.1.15
   Glycerol 3-phosphate + cis-octadec-11-enoyl-[acyl-carrier protein] (n-C18:1) => 1-octadec-11-enoyl-sn-glycerol 3-phosphate + acyl carrier protein  (cytoplasm)
   Genes: HMPREF0514_RS04240 and HMPREF0514_RS03095
   MetaNetX MNXR82928

82. 1-octadec-7-enoyl-sn-glycerol 3-phosphate O-acyltransferase (n-C18:1), EC 2.3.1.51
   1-octadec-11-enoyl-sn-glycerol 3-phosphate + cis-octadec-11-enoyl-[acyl-carrier protein] (n-C18:1) => acyl carrier protein + 1,2-dioctadec-11-enoyl-sn-glycerol 3-phosphate  (cytoplasm)
   Genes: WP_003649682.1 or WP_003649686.1 or LpgJCM5343_RS03810 [WP_003649040.1] or HMPREF0514_RS04105
   MetaNetX MNXR81588